XMP biosynthesis via de novo pathway in Trametes coccinea BRFM310

Class: Purine metabolism. Proteins placed by automatic annotation (unreviewed entries).

Sub-pathway: XMP from IMP
Step 1 of 1: IMP dehydrogenase (EC 1.1.1.205). Genes: PYCCODRAFT_1390896 (A0A1Y2IL65)
  IMP + NAD(+) + H2O = XMP + NADH + H(+) [RHEA:11708]
